Organism: Secale cereale
Source: MapMan bin assignment (PLAZA 5.0)

Genes assigned to this bin (2):
- GWHGASIY022386
- GWHGASIY030729

MapMan bin: Coenzyme metabolism > pyridoxalphosphate biosynthesis > pyridoxal 5'-phosphate synthase complex > glutaminase component
Identifier: 7.7.1.2
Parent bin: Coenzyme metabolism > pyridoxalphosphate biosynthesis > pyridoxal 5'-phosphate synthase complex
